One subsystem of EMBL GEMs Terribacillus aidingensis MP602, a genome-scale metabolic model of Terribacillus aidingensis MP602: 17 reactions and 6 genes.
The model file names no subsystems; reactions are grouped by the subsystem or pathway that their identifiers have in BiGG, VMH, KEGG or MetaCyc, so a group may be only a fragment of its pathway.

- L-alanine-L-glutamate + H2O => L-Alanine + L-Glutamate in the cytosol. L-alanyl-gamma-L-glutamate peptidase (EC 3.4.13.18), encoded by WP_038561091.1.
- H2O + Two disacharide linked murein units, pentapeptide crosslinked tetrapeptide (A2pm->D-ala) (middle of chain) => Two linked disacharide pentapeptide and tetrapeptide murein units (uncrosslinked, middle of chain) in the periplasm. Murein D,D-endopeptidase (murein5px4p) (periplasm), encoded by WP_084160686.1.
- H2O + Three disacharide linked murein units (tetrapeptide crosslinked tetrapeptide (A2pm->D-ala) & tetrapeptide corsslinked tetrapeptide (A2pm->D-ala)) (middle of chain) => Three disacharide linked murein units (tetrapeptide crosslinked tetrapeptide (A2pm->D-ala), one uncrosslinked tetrapaptide) (middle of chain) in the periplasm. Murein D,D-endopeptidase (murein4px4px4p) (periplasm), encoded by WP_084160686.1.
- Three disacharide linked murein units (tetrapeptide crosslinked tetrapeptide (A2pm->D-ala), one uncrosslinked tetrapaptide) (middle of chain) => N-Acetyl-D-glucosamine(anhydrous)N-Acetylmuramyl-tetrapeptide + Two disacharide linked murein units, tetrapeptide corsslinked tetrapeptide (A2pm->D-ala) (middle of chain) in the periplasm. Murein lytic transglycosylase (murein4px4p4p) (periplasm), encoded by WP_038562543.1 or WP_084160819.1.
- N-Acetyl-D-glucosamine(anhydrous)N-Acetylmuramyl-tetrapeptide + H2O => L-alanine-D-glutamate-meso-2,6-diaminoheptanedioate-D-alanine + N-Acetyl-D-glucosamine(anhydrous)N-Acetylmuramic acid in the periplasm. N-Acetyl-D-glucosamine(anhydrous)N-Acetylmuramyl-tetrapeptide amidase (periplasm), encoded by WP_051748270.1.
- N-Acetyl-D-glucosamine(anhydrous)N-Acetylmuramyl-tetrapeptide + H2O => D-Alanine + N-Acetyl-D-glucosamine(anhydrous)N-Acetylmuramyl-tripeptide in the periplasm. N-Acetyl-D-glucosamine(anhydrous)N-Acetylmuramyl-tetrapeptide L,D-carboxypeptidase (periplasmic), no gene assigned.
- N-Acetyl-D-glucosamine(anhydrous)N-Acetylmuramyl-tripeptide + H2O => L-alanine-D-glutamate-meso-2,6-diaminoheptanedioate + N-Acetyl-D-glucosamine(anhydrous)N-Acetylmuramic acid in the periplasm. N-Acetyl-D-glucosamine(anhydrous)N-Acetylmuramyl-tripeptide amidase (periplasm), encoded by WP_051748270.1.
- N-Acetyl-D-glucosamine(anhydrous)N-Acetylmuramyl-tetrapeptide [periplasm] + H+ [periplasm] => N-Acetyl-D-glucosamine(anhydrous)N-Acetylmuramyl-tetrapeptide [cytosol] + H+ [cytosol]. GlcNAc-anhMurNAc tetrapeptide transport in via proton symport (periplasm), no gene assigned.
- N-Acetyl-D-glucosamine(anhydrous)N-Acetylmuramyl-tetrapeptide + H2O => D-Alanine + N-Acetyl-D-glucosamine(anhydrous)N-Acetylmuramyl-tripeptide in the cytosol. N-Acetyl-D-glucosamine(anhydrous)N-Acetylmuramyl-tetrapeptide L,D-carboxypeptidase, encoded by WP_038564104.1.
- N-Acetyl-D-glucosamine(anhydrous)N-Acetylmuramyl-tripeptide + H2O => L-alanine-D-glutamate-meso-2,6-diaminoheptanedioate + N-Acetyl-D-glucosamine(anhydrous)N-Acetylmuramic acid in the cytosol. N-Acetyl-D-glucosamine(anhydrous)N-Acetylmuramyl-tripeptide amidase, encoded by WP_051748270.1.
- L-alanine-D-glutamate-meso-2,6-diaminoheptanedioate + ATP + UDP-N-acetylmuramate => ADP + H+ + Phosphate + UDP-N-acetylmuramoyl-L-alanyl-D-gamma-glutamyl-meso-2,6-diaminopimelate in the cytosol. UDP-N-acetylmuramate:L-alanyl-gamma-D-glutamyl-meso-diaminopimelate ligase, no gene assigned.
- N-Acetyl-D-glucosamine(anhydrous)N-Acetylmuramic acid + H2O => N-Acetyl-D-glucosamine + 1,6-anhydrous-N-Acetylmuramate in the cytosol. N-Acetyl-D-glucosamine(anhydrous)N-Acetylmuramyl beta -1,4-N-acetylglucosaminidase, no gene assigned.
- N-Acetyl-D-glucosamine + ATP => N-Acetyl-D-glucosamine 6-phosphate + ADP + H+ in the cytosol. N-acetylglucosamine kinase (EC 2.7.1.59), no gene assigned.
- 1,6-anhydrous-N-Acetylmuramate + ATP + H2O => N-acetylmuramate 6-phosphate + ADP + H+ in the cytosol. 1,6-anhydrous-N-Acetylmuramate kinase, no gene assigned.
- H2O + Two disacharide linked murein units, tetrapeptide corsslinked tetrapeptide (A2pm->D-ala) (middle of chain) => Two linked disacharide tetrapeptide murein units (uncrosslinked, middle of chain) in the periplasm. Murein D,D-endopeptidase (murein4px4p) (periplasm), encoded by WP_084160686.1.
- Two linked disacharide tetrapeptide murein units (uncrosslinked, middle of chain) => 2 N-Acetyl-D-glucosamine(anhydrous)N-Acetylmuramyl-tetrapeptide in the periplasm. Murein lytic transglycosylase (murein4p4p) (periplasm), encoded by WP_038562543.1 or WP_084160819.1.
- Two linked disacharide tetrapeptide and tripeptide murein units (uncrosslinked, middle of chain) => N-Acetyl-D-glucosamine(anhydrous)N-Acetylmuramyl-tripeptide + N-Acetyl-D-glucosamine(anhydrous)N-Acetylmuramyl-tetrapeptide in the periplasm. Murein lytic transglycosylase (murein4p3p) (periplasm), encoded by WP_038562543.1 or WP_084160819.1.

Genes: WP_051748270.1, WP_038564104.1, WP_038561091.1, WP_084160686.1, WP_038562543.1, WP_084160819.1

Subsystem: Murein Recycling